# RNA processing > pre-mRNA splicing > U1/U2/U4/U5-associated Sm accessory ribonucleoprotein complex > component Sm-E

Organism: Magnolia biondii
Source: MapMan bin assignment (PLAZA 5.0)

Genes assigned to this bin (2):
- MBI14_g26429_MAGBIO
- MBI16_g00671_MAGBIO

Identifier: 16.2.2.5
Parent bin: RNA processing > pre-mRNA splicing > U1/U2/U4/U5-associated Sm accessory ribonucleoprotein complex
